Organism: Desulfococcus multivorans DSM 2059. Proteins placed by automatic annotation (unreviewed entries).

Sub-pathway: sulfite from sulfate
Step 1 of 3: sulfate adenylyltransferase (EC 2.7.7.4); adenylyl-sulfate kinase (EC 2.7.1.25). Genes: cysC (dsmv_2445, S7TSL2)
  sulfate + ATP + H(+) = adenosine 5'-phosphosulfate + diphosphate [RHEA:18133]
  adenosine 5'-phosphosulfate + ATP = 3'-phosphoadenylyl sulfate + ADP + H(+) [RHEA:24152]

Pathway: hydrogen sulfide biosynthesis (sulfur metabolism) in Desulfococcus multivorans DSM 2059.
